Chlorophyll biosynthesis in Cyclobacterium amurskyense

Class: Porphyrin-containing compound metabolism. Proteins placed by automatic annotation (unreviewed entries).

Member: 3,8-divinyl protochlorophyllide a 8-vinyl-reductase (NADPH) (EC 1.3.1.75). Genes: CA2015_1342 (A0A0H4P9F2)
  protochlorophyllide a + NADP(+) = 3,8-divinyl protochlorophyllide a + NADPH + H(+) [RHEA:48884]
